Menaquinone biosynthesis in Halogranum gelatinilyticum

Class: Quinol/quinone metabolism. Proteins placed by automatic annotation (unreviewed entries).

Sub-pathway: menaquinol from 1,4-dihydroxy-2-naphthoate
Step 1 of 2: 1,4-dihydroxy-2-naphthoate polyprenyltransferase (EC 2.5.1.74). Genes: menA (SAMN04487949_2517, A0A1G9VUN9)
  an all-trans-polyprenyl diphosphate + 1,4-dihydroxy-2-naphthoate + H(+) = a 2-demethylmenaquinol + CO2 + diphosphate [RHEA:26478]

Not placed at a step:
Member: o-succinylbenzoate synthase (EC 4.2.1.113). Genes: menC (SAMN04487949_2518, A0A1G9VUN0)
  (1R,6R)-6-hydroxy-2-succinyl-cyclohexa-2,4-diene-1-carboxylate = 2-succinylbenzoate + H2O [RHEA:10196]
Member: o-succinylbenzoate--CoA ligase (EC 6.2.1.26). Genes: menE (SAMN04487949_2508, A0A1G9VU04)
  2-succinylbenzoate + ATP + CoA = 2-succinylbenzoyl-CoA + AMP + diphosphate [RHEA:17009]
Member: 2-succinyl-5-enolpyruvyl-6-hydroxy-3-cyclohexene-1-carboxylic-acid synthase (EC 2.2.1.9). Genes: menD (SAMN04487949_2512, A0A1G9VUI9)
  isochorismate + 2-oxoglutarate + H(+) = 5-enolpyruvoyl-6-hydroxy-2-succinyl-cyclohex-3-ene-1-carboxylate + CO2 [RHEA:25593]
Member: 1,4-dihydroxy-2-naphthoyl-CoA synthase (EC 4.1.3.36). Genes: menB (SAMN04487949_2515, A0A1G9VUF6)
  2-succinylbenzoyl-CoA + H(+) = 1,4-dihydroxy-2-naphthoyl-CoA + H2O [RHEA:26562]
